Pyridoxal 5'-phosphate biosynthesis in Geodermatophilus ruber

Class: Cofactor biosynthesis. Proteins placed by automatic annotation (unreviewed entries).

Member: pyridoxal 5'-phosphate synthase (glutamine hydrolyzing) (EC 4.3.3.6). Genes: pdxS (SAMN04488085_107163, A0A1I4FGV6)
  aldehydo-D-ribose 5-phosphate + D-glyceraldehyde 3-phosphate + L-glutamine = pyridoxal 5'-phosphate + L-glutamate + phosphate + 3 H2O + H(+) [RHEA:31507]
Member: pyridoxal 5'-phosphate synthase (glutamine hydrolyzing) (EC 4.3.3.6); glutaminase (EC 3.5.1.2). Genes: pdxT (SAMN04488085_107161, A0A1I4FGQ5)
  aldehydo-D-ribose 5-phosphate + D-glyceraldehyde 3-phosphate + L-glutamine = pyridoxal 5'-phosphate + L-glutamate + phosphate + 3 H2O + H(+) [RHEA:31507]
  L-glutamine + H2O = L-glutamate + NH4(+) [RHEA:15889]
